# Multi-process regulation > Programmed Cell Death (PCD) system > PCD regulatory protein (NSL1)

Organism: Musa acuminata
Source: MapMan bin assignment (PLAZA 5.0)

Genes assigned to this bin (1):
- Ma07_g26570

Identifier: 27.2.12
Parent bin: Multi-process regulation > Programmed Cell Death (PCD) system
